# RNA processing > organelle RNA modification > C-to-U RNA editing > ORRM-type RNA editing factor activities > RNA editing factor *(ORRM1)

Organism: Solanum tuberosum
Source: MapMan bin assignment (Mercator4 v7, UniTato)

Genes assigned to this bin (1):
- Soltu.DM.11G006230

Identifier: 15.7.3.2.2
Parent bin: RNA processing > organelle RNA modification > C-to-U RNA editing > ORRM-type RNA editing factor activities
